Prephenate biosynthesis in Aspergillus mulundensis

Class: Metabolic intermediate biosynthesis. Proteins placed by automatic annotation (unreviewed entries).

Sub-pathway: prephenate from chorismate
Step 1 of 1: chorismate mutase (EC 5.4.99.5). Genes: DSM5745_10224 (A0A3D8QMQ4)
  chorismate = prephenate [RHEA:13897]
